A KEGG organism pathway
Organism: Nicrophorus vespilloides (burying beetle) (Eukaryotes > Animals > Insects > Coleoptera)
Projected from a reference pathway through KEGG orthologs, so not all of it need apply to this organism.

[Reactions]
* (1R,2S)-Naphthalene 1,2-oxide => (1R)-Hydroxy-(2R)-glutathionyl-1,2-dihydronaphthalene. (1R,2S)-Naphthalene 1,2-oxide + Glutathione <=> (1R)-Hydroxy-(2R)-glutathionyl-1,2-dihydronaphthalene (R07002, EC 2.5.1.18). Catalysed by glutathione S-transferase: 108557205, 108557334, 108557336, 108557339, 108557386, 108559309, 108560650, 108560652, 108560654, 108560655, 108561114, 108561762, 108562908, 108564623, 108566342, 108566930, 108566935, 108568408, 108568409, GstE13 (108568877); prostaglandin-H2 D-isomerase / glutathione transferase: 108556368, GstS1 (108561650), 108563434, 108563591.
* 1,2-Dihydronaphthalene-1,2-diol => Naphthalene-1,2-diol. 1,2-Dihydronaphthalene-1,2-diol + NADP+ <=> Naphthalene-1,2-diol + NADPH + H+ (R07015, EC 1.3.1.20). Catalysed by dihydrodiol dehydrogenase / D-xylose 1-dehydrogenase (NADP): 108560837.
* (1S,2R)-Naphthalene 1,2-oxide => (1R)-Glutathionyl-(2R)-hydroxy-1,2-dihydronaphthalene. (1S,2R)-Naphthalene 1,2-oxide + Glutathione <=> (1R)-Glutathionyl-(2R)-hydroxy-1,2-dihydronaphthalene (R07003, EC 2.5.1.18). Catalysed by glutathione S-transferase: 108557205, 108557334, 108557336, 108557339, 108557386, 108559309, 108560650, 108560652, 108560654, 108560655, 108561114, 108561762, 108562908, 108564623, 108566342, 108566930, 108566935, 108568408, 108568409, GstE13; prostaglandin-H2 D-isomerase / glutathione transferase: 108556368, GstS1, 108563434, 108563591.
* (1S,2R)-Naphthalene 1,2-oxide => (1S)-Hydroxy-(2S)-glutathionyl-1,2-dihydronaphthalene. (1S,2R)-Naphthalene 1,2-oxide + Glutathione <=> (1S)-Hydroxy-(2S)-glutathionyl-1,2-dihydronaphthalene (R07004, EC 2.5.1.18). Catalysed by glutathione S-transferase: 108557205, 108557334, 108557336, 108557339, 108557386, 108559309, 108560650, 108560652, 108560654, 108560655, 108561114, 108561762, 108562908, 108564623, 108566342, 108566930, 108566935, 108568408, 108568409, GstE13; prostaglandin-H2 D-isomerase / glutathione transferase: 108556368, GstS1, 108563434, 108563591.
* 1-Nitronaphthalene-7,8-oxide => 1-Nitro-7-hydroxy-8-glutathionyl-7,8-dihydronaphthalene. 1-Nitronaphthalene-7,8-oxide + Glutathione <=> 1-Nitro-7-hydroxy-8-glutathionyl-7,8-dihydronaphthalene (R07023, EC 2.5.1.18). Catalysed by glutathione S-transferase: 108557205, 108557334, 108557336, 108557339, 108557386, 108559309, 108560650, 108560652, 108560654, 108560655, 108561114, 108561762, 108562908, 108564623, 108566342, 108566930, 108566935, 108568408, 108568409, GstE13; prostaglandin-H2 D-isomerase / glutathione transferase: 108556368, GstS1, 108563434, 108563591.
* 1-Nitronaphthalene-7,8-oxide => 1-Nitro-7-glutathionyl-8-hydroxy-7,8-dihydronaphthalene. 1-Nitronaphthalene-7,8-oxide + Glutathione <=> 1-Nitro-7-glutathionyl-8-hydroxy-7,8-dihydronaphthalene (R07024, EC 2.5.1.18). Catalysed by glutathione S-transferase: 108557205, 108557334, 108557336, 108557339, 108557386, 108559309, 108560650, 108560652, 108560654, 108560655, 108561114, 108561762, 108562908, 108564623, 108566342, 108566930, 108566935, 108568408, 108568409, GstE13; prostaglandin-H2 D-isomerase / glutathione transferase: 108556368, GstS1, 108563434, 108563591.
* 1-Nitronaphthalene-5,6-oxide => 1-Nitro-5-hydroxy-6-glutathionyl-5,6-dihydronaphthalene. 1-Nitronaphthalene-5,6-oxide + Glutathione <=> 1-Nitro-5-hydroxy-6-glutathionyl-5,6-dihydronaphthalene (R07025, EC 2.5.1.18). Catalysed by glutathione S-transferase: 108557205, 108557334, 108557336, 108557339, 108557386, 108559309, 108560650, 108560652, 108560654, 108560655, 108561114, 108561762, 108562908, 108564623, 108566342, 108566930, 108566935, 108568408, 108568409, GstE13; prostaglandin-H2 D-isomerase / glutathione transferase: 108556368, GstS1, 108563434, 108563591.
* 1-Nitronaphthalene-5,6-oxide => 1-Nitro-5-glutathionyl-6-hydroxy-5,6-dihydronaphthalene. 1-Nitronaphthalene-5,6-oxide + Glutathione <=> 1-Nitro-5-glutathionyl-6-hydroxy-5,6-dihydronaphthalene (R07026, EC 2.5.1.18). Catalysed by glutathione S-transferase: 108557205, 108557334, 108557336, 108557339, 108557386, 108559309, 108560650, 108560652, 108560654, 108560655, 108561114, 108561762, 108562908, 108564623, 108566342, 108566930, 108566935, 108568408, 108568409, GstE13; prostaglandin-H2 D-isomerase / glutathione transferase: 108556368, GstS1, 108563434, 108563591.
* Bromobenzene-3,4-oxide => 3,4-Dihydro-3-hydroxy-4-S-glutathionyl bromobenzene. Bromobenzene-3,4-oxide + Glutathione <=> 3,4-Dihydro-3-hydroxy-4-S-glutathionyl bromobenzene (R07069, EC 2.5.1.18). Catalysed by glutathione S-transferase: 108557205, 108557334, 108557336, 108557339, 108557386, 108559309, 108560650, 108560652, 108560654, 108560655, 108561114, 108561762, 108562908, 108564623, 108566342, 108566930, 108566935, 108568408, 108568409, GstE13; prostaglandin-H2 D-isomerase / glutathione transferase: 108556368, GstS1, 108563434, 108563591.
* Bromobenzene-2,3-oxide => 2,3-Dihydro-2-S-glutathionyl-3-hydroxy bromobenzene. Bromobenzene-2,3-oxide + Glutathione <=> 2,3-Dihydro-2-S-glutathionyl-3-hydroxy bromobenzene (R07070, EC 2.5.1.18). Catalysed by glutathione S-transferase: 108557205, 108557334, 108557336, 108557339, 108557386, 108559309, 108560650, 108560652, 108560654, 108560655, 108561114, 108561762, 108562908, 108564623, 108566342, 108566930, 108566935, 108568408, 108568409, GstE13; prostaglandin-H2 D-isomerase / glutathione transferase: 108556368, GstS1, 108563434, 108563591.
* Benzo[a]pyrene-7,8-dihydrodiol => 7,8-Dihydro-7-hydroxy-8-S-glutathionyl-benzo[a]pyrene. Benzo[a]pyrene-7,8-dihydrodiol + Glutathione <=> 7,8-Dihydro-7-hydroxy-8-S-glutathionyl-benzo[a]pyrene + H2O (R07084, EC 2.5.1.18). Catalysed by glutathione S-transferase: 108557205, 108557334, 108557336, 108557339, 108557386, 108559309, 108560650, 108560652, 108560654, 108560655, 108561114, 108561762, 108562908, 108564623, 108566342, 108566930, 108566935, 108568408, 108568409, GstE13; prostaglandin-H2 D-isomerase / glutathione transferase: 108556368, GstS1, 108563434, 108563591.
* Benzo[a]pyrene-4,5-oxide => 4,5-Dihydro-4-hydroxy-5-S-glutathionyl-benzo[a]pyrene. Benzo[a]pyrene-4,5-oxide + Glutathione <=> 4,5-Dihydro-4-hydroxy-5-S-glutathionyl-benzo[a]pyrene (R07083, EC 2.5.1.18). Catalysed by glutathione S-transferase: 108557205, 108557334, 108557336, 108557339, 108557386, 108559309, 108560650, 108560652, 108560654, 108560655, 108561114, 108561762, 108562908, 108564623, 108566342, 108566930, 108566935, 108568408, 108568409, GstE13; prostaglandin-H2 D-isomerase / glutathione transferase: 108556368, GstS1, 108563434, 108563591.
* 2,2-Dichloroacetaldehyde => S-(2,2-Dichloro-1-hydroxy)ethyl glutathione. 2,2-Dichloroacetaldehyde + Glutathione <=> S-(2,2-Dichloro-1-hydroxy)ethyl glutathione (R07091, EC 2.5.1.18). Catalysed by glutathione S-transferase: 108557205, 108557334, 108557336, 108557339, 108557386, 108559309, 108560650, 108560652, 108560654, 108560655, 108561114, 108561762, 108562908, 108564623, 108566342, 108566930, 108566935, 108568408, 108568409, GstE13; prostaglandin-H2 D-isomerase / glutathione transferase: 108556368, GstS1, 108563434, 108563591.
* 1,1-Dichloroethylene epoxide => 2-(S-Glutathionyl)acetyl chloride. 1,1-Dichloroethylene epoxide + Glutathione <=> 2-(S-Glutathionyl)acetyl chloride + Hydrochloric acid (R07092, EC 2.5.1.18). Catalysed by glutathione S-transferase: 108557205, 108557334, 108557336, 108557339, 108557386, 108559309, 108560650, 108560652, 108560654, 108560655, 108561114, 108561762, 108562908, 108564623, 108566342, 108566930, 108566935, 108568408, 108568409, GstE13; prostaglandin-H2 D-isomerase / glutathione transferase: 108556368, GstS1, 108563434, 108563591.
* 2-(S-Glutathionyl)acetyl chloride => 2-(S-Glutathionyl)acetyl glutathione. 2-(S-Glutathionyl)acetyl chloride + Glutathione <=> 2-(S-Glutathionyl)acetyl glutathione + Hydrochloric acid (R07094, EC 2.5.1.18). Catalysed by glutathione S-transferase: 108557205, 108557334, 108557336, 108557339, 108557386, 108559309, 108560650, 108560652, 108560654, 108560655, 108561114, 108561762, 108562908, 108564623, 108566342, 108566930, 108566935, 108568408, 108568409, GstE13; prostaglandin-H2 D-isomerase / glutathione transferase: 108556368, GstS1, 108563434, 108563591.
* Chloroacetyl chloride => S-(2-Chloroacetyl)glutathione. Chloroacetyl chloride + Glutathione <=> S-(2-Chloroacetyl)glutathione + Hydrochloric acid (R07093, EC 2.5.1.18). Catalysed by glutathione S-transferase: 108557205, 108557334, 108557336, 108557339, 108557386, 108559309, 108560650, 108560652, 108560654, 108560655, 108561114, 108561762, 108562908, 108564623, 108566342, 108566930, 108566935, 108568408, 108568409, GstE13; prostaglandin-H2 D-isomerase / glutathione transferase: 108556368, GstS1, 108563434, 108563591.
* Chloral hydrate => Trichloroethanol. Chloral hydrate + NADH + H+ <=> Trichloroethanol + NAD+ + H2O (R07105, EC 1.1.1.1). Catalysed by S-(hydroxymethyl)glutathione dehydrogenase / alcohol dehydrogenase: Fdh (108557853).
* Trichloroethanol <=> Trichloroethanol glucuronide. Trichloroethanol + UDP-glucuronate <=> Trichloroethanol glucuronide + UDP (R07106, EC 2.4.1.17). Catalysed by glucuronosyltransferase: 108557109, 108561306, 108561307, 108561913, 108561914, 108561920, 108561929, 108561930, 108561931, 108562718, 108564030, 108564047, 108564048, 108564049, 108564050, Ugt37C2 (108566471), 108568321, 108568324, 108569642, 108569644.
* Trichloroethene => S-(1,2-Dichlorovinyl)glutathione. Trichloroethene + Glutathione <=> S-(1,2-Dichlorovinyl)glutathione + Hydrochloric acid (R07100, EC 2.5.1.18). Catalysed by glutathione S-transferase: 108557205, 108557334, 108557336, 108557339, 108557386, 108559309, 108560650, 108560652, 108560654, 108560655, 108561114, 108561762, 108562908, 108564623, 108566342, 108566930, 108566935, 108568408, 108568409, GstE13; prostaglandin-H2 D-isomerase / glutathione transferase: 108556368, GstS1, 108563434, 108563591.
* 2-Bromoacetaldehyde => S-(Formylmethyl)glutathione. 2-Bromoacetaldehyde + Glutathione <=> S-(Formylmethyl)glutathione + Hydrobromic acid (R07116, EC 2.5.1.18). Catalysed by glutathione S-transferase: 108557205, 108557334, 108557336, 108557339, 108557386, 108559309, 108560650, 108560652, 108560654, 108560655, 108561114, 108561762, 108562908, 108564623, 108566342, 108566930, 108566935, 108568408, 108568409, GstE13; prostaglandin-H2 D-isomerase / glutathione transferase: 108556368, GstS1, 108563434, 108563591.
* 1,2-Dibromoethane => Glutathione episulfonium ion. 1,2-Dibromoethane + Glutathione + H+ <=> Glutathione episulfonium ion + 2 Hydrobromic acid (R07113, EC 2.5.1.18). Catalysed by glutathione S-transferase: 108557205, 108557334, 108557336, 108557339, 108557386, 108559309, 108560650, 108560652, 108560654, 108560655, 108561114, 108561762, 108562908, 108564623, 108566342, 108566930, 108566935, 108568408, 108568409, GstE13; prostaglandin-H2 D-isomerase / glutathione transferase: 108556368, GstS1, 108563434, 108563591.
* Aflatoxin B1-exo-8,9-epoxide => Aflatoxin B1exo-8,9-epoxide-GSH. Aflatoxin B1-exo-8,9-epoxide + Glutathione <=> Aflatoxin B1exo-8,9-epoxide-GSH (R09409, EC 2.5.1.18). Catalysed by glutathione S-transferase: 108557205, 108557334, 108557336, 108557339, 108557386, 108559309, 108560650, 108560652, 108560654, 108560655, 108561114, 108561762, 108562908, 108564623, 108566342, 108566930, 108566935, 108568408, 108568409, GstE13; prostaglandin-H2 D-isomerase / glutathione transferase: 108556368, GstS1, 108563434, 108563591.
* 4-(N-Nitrosomethylamino)-1-(3-pyridyl)-1-butanone => 4-(Methylnitrosamino)-1-(3-pyridyl)-1-butanol. 4-(N-Nitrosomethylamino)-1-(3-pyridyl)-1-butanone + NADPH + H+ <=> 4-(Methylnitrosamino)-1-(3-pyridyl)-1-butanol + NADP+ (R09420, EC 1.1.1.184). Catalysed by carbonyl reductase 1: 108565934.
* Links 4-(Methylnitrosamino)-1-(3-pyridyl)-1-butanol and 4-(Methylnitrosamino)-1-(3-pyridyl)-1-butanol glucuronide. 4-(Methylnitrosamino)-1-(3-pyridyl)-1-butanol + UDP-glucuronate <=> 4-(Methylnitrosamino)-1-(3-pyridyl)-1-butanol glucuronide + UDP (R09426, EC 2.4.1.17). Catalysed by glucuronosyltransferase: 108557109, 108561306, 108561307, 108561913, 108561914, 108561920, 108561929, 108561930, 108561931, 108562718, 108564030, 108564047, 108564048, 108564049, 108564050, Ugt37C2, 108568321, 108568324, 108569642, 108569644.
* Links 4-(Methylnitrosamino)-1-(3-pyridyl)-1-butanol and NNAL-N-glucuronide. 4-(Methylnitrosamino)-1-(3-pyridyl)-1-butanol + UDP-glucuronate <=> NNAL-N-glucuronide + UDP (R09427, EC 2.4.1.17). Catalysed by glucuronosyltransferase: 108557109, 108561306, 108561307, 108561913, 108561914, 108561920, 108561929, 108561930, 108561931, 108562718, 108564030, 108564047, 108564048, 108564049, 108564050, Ugt37C2, 108568321, 108568324, 108569642, 108569644.

The pathway described above: Metabolism of xenobiotics by cytochrome P450 - Nicrophorus vespilloides (burying beetle)
KEGG pathway nvl00980
Class: Metabolism > Xenobiotics biodegradation and metabolism
